Protoporphyrin-IX biosynthesis in Melaminivora suipulveris

Class: Porphyrin-containing compound metabolism. Proteins placed by automatic annotation (unreviewed entries).

Sub-pathway: 5-aminolevulinate from L-glutamyl-tRNA(Glu)
Step 1 of 2: glutamyl-tRNA reductase (EC 1.2.1.70). Genes: hemA (C6568_03895, A0A2R3Q9R5)
  (S)-4-amino-5-oxopentanoate + tRNA(Glu) + NADP(+) = L-glutamyl-tRNA(Glu) + NADPH + H(+) [RHEA:12344]
Step 2 of 2: glutamate-1-semialdehyde 2,1-aminomutase (EC 5.4.3.8). Genes: hemL (C6568_12220, A0A2R3QDS6)
  (S)-4-amino-5-oxopentanoate = 5-aminolevulinate [RHEA:14265]

Sub-pathway: coproporphyrinogen-III from 5-aminolevulinate
Step 1 of 4: porphobilinogen synthase (EC 4.2.1.24). Genes: C6568_07675 (A0A2R3QBJ8)
  2 5-aminolevulinate = porphobilinogen + 2 H2O + H(+) [RHEA:24064]
Step 2 of 4: hydroxymethylbilane synthase (EC 2.5.1.61). Genes: hemC (C6568_14150, A0A2R3QER3)
  4 porphobilinogen + H2O = hydroxymethylbilane + 4 NH4(+) [RHEA:13185]
Step 3 of 4: uroporphyrinogen-III synthase (EC 4.2.1.75). Genes: C6568_14145 (A0A2R3QEP4)
  hydroxymethylbilane = uroporphyrinogen III + H2O [RHEA:18965]
Step 4 of 4: uroporphyrinogen decarboxylase (EC 4.1.1.37). Genes: hemE (C6568_10855, A0A2R3QD50)
  uroporphyrinogen III + 4 H(+) = coproporphyrinogen III + 4 CO2 [RHEA:19865]

Sub-pathway: protoporphyrinogen-IX from coproporphyrinogen-III (AdoMet route)
Step 1 of 1: coproporphyrinogen dehydrogenase (EC 1.3.98.3). Genes: hemN (C6568_00370, A0A2R3Q7W6)
  coproporphyrinogen III + 2 S-adenosyl-L-methionine = protoporphyrinogen IX + 2 5'-deoxyadenosine + 2 L-methionine + 2 CO2 [RHEA:15425]

Sub-pathway: protoporphyrinogen-IX from coproporphyrinogen-III (O2 route)
Step 1 of 1: coproporphyrinogen oxidase (EC 1.3.3.3). Genes: hemF (C6568_00285, A0A2R3Q7V9)
  coproporphyrinogen III + O2 + 2 H(+) = protoporphyrinogen IX + 2 CO2 + 2 H2O [RHEA:18257]

Sub-pathway: protoporphyrin-IX from protoporphyrinogen-IX
Step 1 of 1. Genes: C6568_07670 (A0A2R3QBL7)
  protoporphyrinogen IX + 3 A = protoporphyrin IX + 3 AH2 [RHEA:62000]
